A KEGG organism pathway
Organism: Mycolicibacter minnesotensis (Prokaryotes > Bacteria > Actinomycetota > Mycolicibacter)
Derived from the reference map by orthology, which does not show that the pathway is active here.

Reactions
1D-myo-Inositol 3-phosphate => myo-Inositol. 1D-myo-Inositol 3-phosphate + H2O <=> myo-Inositol + Orthophosphate (R01187, EC 3.1.3.25). Catalysed by myo-inositol-1(or 4)-monophosphatase: suhB (MMIN_19650), impA (MMIN_37530).
Inositol 1-phosphate => myo-Inositol. Inositol 1-phosphate + H2O <=> myo-Inositol + Orthophosphate (R01185, EC 3.1.3.25). Catalysed by myo-inositol-1(or 4)-monophosphatase: suhB, impA.
3-Oxopropanoate => Acetyl-CoA. 3-Oxopropanoate + CoA + NAD+ <=> Acetyl-CoA + CO2 + NADH + H+ (R00705, EC 1.2.1.18, 1.2.1.27). Catalysed by malonate-semialdehyde dehydrogenase (acetylating) / methylmalonate-semialdehyde dehydrogenase: mmsA (MMIN_09910).
3-Oxopropanoate => Acetyl-CoA. 3-Oxopropanoate + CoA + NADP+ <=> Acetyl-CoA + CO2 + NADPH + H+ (R00706, EC 1.2.1.18). Catalysed by malonate-semialdehyde dehydrogenase (acetylating) / methylmalonate-semialdehyde dehydrogenase: mmsA.
Glycerone phosphate => D-Glyceraldehyde 3-phosphate. D-Glyceraldehyde 3-phosphate <=> Glycerone phosphate (R01015, EC 5.3.1.1). Catalysed by triosephosphate isomerase (TIM): tpiA (MMIN_38750).
1D-myo-Inositol 3-phosphate => 1-Phosphatidyl-1D-myo-inositol 3-phosphate. 1D-myo-Inositol 3-phosphate + CDP-diacylglycerol <=> 1-Phosphatidyl-1D-myo-inositol 3-phosphate + CMP (R13328, EC 2.7.8.-). Catalysed by phosphatidylinositol phosphate synthase: pgsA_1 (MMIN_01040).
myo-Inositol 4-phosphate => myo-Inositol. myo-Inositol 4-phosphate + H2O <=> myo-Inositol + Orthophosphate (R01186, EC 3.1.3.25). Catalysed by myo-inositol-1(or 4)-monophosphatase: suhB, impA.
D-Glucose 6-phosphate <=> 1D-myo-Inositol 3-phosphate (R07324, EC 5.5.1.4). Catalysed by myo-inositol-1-phosphate synthase: ino1 (MMIN_17230).

Name of this pathway: Inositol phosphate metabolism - Mycolicibacter minnesotensis
KEGG pathway mmin00562
Class: Metabolism > Carbohydrate metabolism
